# Secondary bile acid biosynthesis - Mycobacterium xenopi
KEGG pathway mxe00121
Organism: Mycobacterium xenopi (Prokaryotes > Bacteria > Actinomycetota > Mycobacterium)
Derived from the reference map by orthology, which does not show that the pathway is active here.
Class: Metabolism > Lipid metabolism

[Genes]
* MYXE_12230: oxidoreductase [K00076; EC 1.1.1.159]
* MYXE_17320: acid--CoA ligase [K15868; EC 6.2.1.7]
* MYXE_46350: AMP-dependent synthetase [K15868; EC 6.2.1.7]
